# NEUROMUSCULAR DISORDER, CONGENITAL, WITH DYSMORPHIC FACIES

Organism: Mus musculus
Source: Rat Genome Database disease ontology annotations
Evidence codes: ISO sequence orthology

This disease is an autosomal recessive disorder characterized by impaired skeletal muscle development, usually resulting in hypotonia and secondary joint contractures, and dysmorphic facial features. Features are apparent from birth.

Genes annotated directly (1):
- Filip1 (filamin A interacting protein 1): ISO from OMIM; ISO from ClinVar PMID:25741868

Identifier: DOID:9005257
Synonyms: congenital neuromuscular disorder with dysmorphic facies; NMDF
Parent terms: is a Facies; is a Muscle Hypotonia
